Clusters of the STRING functional association network
Organism: Faecalicatena contorta

Mixed, incl. DnaJ domain, and Sigma-70, region 4: CUO86243.1, ybhF_12, CUO86289.1, rpoE_3, CUO86335.1, dnaJ_3, CUO86382.1
Purine nucleoside monophosphate metabolic process, and Tetrahydrofolate interconversion: adk, CUN67236.1, purD, purN, purM, purE, gmk_1, CUN90354.1, gmk_2, metF_2, hpt, tilS, nrdB, nrdA, guaB, guaA_1, pyrG, CUO47782.1, fhs, folD, xpt, purF_1, glyA, purC, purF_2, purB, purL, purA, guaA_2, CUP32455.1, purH
Purine nucleoside monophosphate biosynthetic process, and Tetrahydrofolate interconversion: purD, purN, purM, purE, metF_2, hpt, tilS, guaB, guaA_1, CUO47782.1, fhs, folD, xpt, purF_1, glyA, purC, purF_2, purB, purL, purA, guaA_2, CUP32455.1, purH
Mixed, incl. Helix_turn_helix gluconate operon transcriptional repressor, and ABC-2 membrane transporter-like: ybhF_2, CUN90734.1, yvoA_2, lptB_1, CUN90841.1, CUO33798.1, mngR, drrA_3, CUO34475.1, ydcR, CUO96607.1, CUP23601.1, lptB_2, yvoA_5
Helix_turn_helix gluconate operon transcriptional repressor, and ABC transporter-like, ATP-binding domain: ybhF_2, CUN90734.1, yvoA_2, lptB_1, CUN90841.1
De novo IMP biosynthetic process: purD, purN, purM, purE, purF_1, purC, purF_2, purL, CUP32455.1, purH
Helix_turn_helix gluconate operon transcriptional repressor, and Response to toxic substance: ydcR, CUO96607.1, CUP23601.1, lptB_2, yvoA_5
Mixed, incl. DUS-like, FMN-binding domain, and Putative zinc- or iron-chelating domain: CUO86059.1, dus_2, eamA, CUO86157.1, ybhF_11
Mixed, incl. Domain of unknown function DUF4162, and Cardiolipin synthase N-terminal: CUP02734.1, drrA_7, yxlE, CUP02828.1, CUP02851.1, sigV_5
Mixed, incl. ABC-2 transporter, and YaeB-like: yaeB, ybhR_1, ybhF_7, mutM, cueR, CUP00470.1, CUP00499.1, btr_9, CUP14986.1, CUP24355.1, CUP24385.1, CUP24408.1, CUP24433.1, CUP24463.1
Mixed, incl. ABC-2 transporter, and Ribosomal protein S13-like, H2TH: ybhR_1, ybhF_7, mutM, cueR, CUP00470.1, CUP00499.1
Purine biosynthesis: purD, purN, purM, purE, purL
Mixed, incl. Aldonic acid metabolic process, and Protein of unknown function DUF3795: CUP24355.1, CUP24385.1, CUP24408.1, CUP24433.1, CUP24463.1
ABC-2 family transporter protein, and Cupin 2, conserved barrel: oxdD, CUN90977.1, CUN91009.1, ybhF_3, CUN91077.1
Mixed, incl. Sigma-70, region 4, and ABC transporter-like, conserved site: CUP39874.1, CUP39897.1, ybhF_14, CUP39948.1, sigM_3
Mixed, incl. Sigma factor activity, and Transcription regulator PadR, N-terminal: CUN64330.1, pspC, CUN80765.1, CUN80795.1, CUN80832.1, CUN93047.1, CUN93060.1, CUN95517.1, ubiG, CUN95687.1, sigM_1, CUN95749.1, yjbR_1, nudG, CUN95864.1, CUN96062.1, CUO65229.1, CUO65254.1, sigM_2, hit, CUP01476.1, sigV_4, CUP01545.1, CUP03219.1, CUP03237.1, sigV_6, CUP03354.1, CUP03379.1, dtd, CUP29959.1, CUP29990.1, CUP30768.1, CUP30781.1, CUP30804.1, CUP40053.1, CUP40095.1
Mixed, incl. Transcription regulator PadR, N-terminal, and Protein of unknown function DUF1700: pspC, CUN80765.1, CUN80795.1, CUN80832.1, CUN93047.1, CUN93060.1, CUN96062.1, CUO65229.1, CUO65254.1, CUP03354.1, CUP03379.1, dtd, CUP29959.1, CUP29990.1, CUP30768.1, CUP30781.1, CUP30804.1, CUP40053.1, CUP40095.1
Mixed, incl. Transcription regulator PadR, N-terminal, and Protein of unknown function DUF1700: pspC, CUN80765.1, CUN80795.1, CUN80832.1, CUN96062.1, CUO65229.1, CUO65254.1, CUP29959.1, CUP29990.1, CUP30768.1, CUP30781.1, CUP30804.1, CUP40053.1, CUP40095.1
Mixed, incl. Protein of unknown function DUF1700, and Putative adhesin: pspC, CUN80765.1, CUN80795.1, CUN80832.1, CUP30768.1, CUP30781.1, CUP30804.1
Mixed, incl. D-amino acid metabolic process, and Transcriptional regulatory protein LytR-like: CUN93047.1, CUN93060.1, CUP03354.1, CUP03379.1, dtd
Mixed, incl. RNA polymerase sigma-70 like, and NUDIX domain: CUN95517.1, ubiG, CUN95687.1, sigM_1, CUN95749.1, yjbR_1, nudG, CUN95864.1, sigM_2, hit, CUP03219.1, CUP03237.1, sigV_6
Mixed, incl. YjbR, and NADPH-dependent FMN reductase-like: CUN95687.1, sigM_1, CUN95749.1, yjbR_1, nudG, CUN95864.1
Mixed, incl. Domain of unknown function DUF4367, and NUDIX hydrolase: sigM_2, hit, CUP03219.1, CUP03237.1, sigV_6
Mixed, incl. Transition metal ion transport, and P-type ATPase, subfamily IB: CUN59368.1, CUN78907.1, CUN78948.1, CUN78972.1, CUN79009.1, nudC, CUO37548.1, cadA_1, ziaR, cadA_2, CUO50325.1, CUO50352.1, hflX, mepA_12, CUO75174.1, yebN_1, copA_1, CUP06032.1, fur_3, CUP06079.1, rebM_2, CUP06194.1, CUP06216.1, CUP06239.1, copA_2, csoR_1, CUP08148.1, zupT, CUP08221.1, CUP08251.1, CUP10046.1, csoR_2, sodC, frmB_2, frmB_3, CUP31494.1
Mixed, incl. Copper ion binding, and Esterase-like: CUN59368.1, CUN78907.1, CUN78948.1, CUN78972.1, CUN79009.1, nudC, CUO37548.1, cadA_1, ziaR, cadA_2, CUO50325.1, CUO50352.1, hflX, mepA_12, CUO75174.1, CUP06079.1, copA_2, csoR_1, CUP10046.1, csoR_2, sodC, frmB_2, frmB_3, CUP31494.1
Mixed, incl. Heavy-metal-associated domain, and Esterase-like: CUO37548.1, cadA_1, ziaR, cadA_2, CUO50325.1, CUO50352.1, hflX, mepA_12, CUO75174.1, CUP06079.1, copA_2, csoR_1, CUP10046.1, csoR_2, sodC, frmB_2, frmB_3, CUP31494.1
Mixed, incl. Heavy-metal-associated domain, and Esterase-like: CUO37548.1, cadA_1, ziaR, cadA_2, CUP06079.1, copA_2, csoR_1, CUP10046.1, csoR_2, sodC, frmB_2, frmB_3, CUP31494.1
Copper ion transport, and Metal-sensitive transcriptional repressor: CUO37548.1, CUP06079.1, copA_2, csoR_1, CUP10046.1, sodC
Mixed, incl. Winged helix-turn-helix transcription repressor, HrcA DNA-binding, and Radical SAM, alpha/beta horseshoe: CUO50325.1, CUO50352.1, hflX, mepA_12, CUO75174.1
Mixed, incl. Cupredoxin, and Gas transport: CUN59368.1, CUN78907.1, CUN78948.1, CUN78972.1, CUN79009.1, nudC
Mixed, incl. Flavodoxin, short chain, and Protein of unknown function DUF3793: yebN_1, copA_1, CUP06032.1, fur_3, rebM_2, CUP06194.1, CUP06216.1, CUP06239.1, CUP08148.1, zupT, CUP08221.1, CUP08251.1
Mixed, incl. Flavodoxin, short chain, and Protein of unknown function DUF3793: copA_1, CUP06032.1, fur_3, rebM_2, CUP06194.1, CUP06216.1, CUP06239.1
Mixed, incl. Flavodoxin, and Manganese ion transport: yebN_1, CUP08148.1, zupT, CUP08221.1, CUP08251.1
Mixed, incl. Ferrous iron transporter FeoA domain, and Iron transport: feoB_1, CUO01622.1, CUO10491.1, feoB_2, CUO10573.1, truA_1, CUO10632.1, CUO10664.1, psd, CUO19359.1, mprF, CUO19407.1, CUO19446.1, CUO19476.1, CUO19506.1, CUO19603.1, CUO19630.1, cydD, CUO19692.1, CUO19721.1, ybaN, fur_1, CUO19812.1, feoB_3, CUO19937.1, CUO19965.1, CUO19999.1, CUO20050.1, CUO20084.1, feoB_4, CUP06123.1
Mostly uncharacterized, incl. This entry represents the core domain of the ferrous iron (Fe2+) transport protein FeoA found in bacteria. This domain also occurs at the C-terminus in related proteins. The transporter Feo is composed of three proteins: FeoA a small, soluble ..., and ABC transporter transmembrane region: psd, CUO19359.1, mprF, CUO19407.1, CUO19446.1, CUO19476.1, CUO19506.1, CUO19603.1, CUO19630.1, cydD, CUO19692.1, CUO19721.1, ybaN, fur_1, CUO19812.1, feoB_3, CUO19937.1, CUO19965.1, CUO19999.1, CUO20050.1, CUO20084.1
Mixed, incl. This entry represents the core domain of the ferrous iron (Fe2+) transport protein FeoA found in bacteria. This domain also occurs at the C-terminus in related proteins. The transporter Feo is composed of three proteins: FeoA a small, soluble ..., and Uncharacterised conserved protein UCP020408: CUO19603.1, CUO19630.1, cydD, CUO19692.1, CUO19721.1, ybaN, fur_1, CUO19812.1, feoB_3, CUO19937.1, CUO19965.1, CUO19999.1, CUO20050.1, CUO20084.1
dephospho-CoA kinase activity, and ABC transporter transmembrane region: CUO19630.1, cydD, CUO19692.1, CUO19721.1, ybaN
Mixed, incl. This entry represents the core domain of the ferrous iron (Fe2+) transport protein FeoA found in bacteria. This domain also occurs at the C-terminus in related proteins. The transporter Feo is composed of three proteins: FeoA a small, soluble ..., and FeoB, cytosolic helical domain: feoB_3, CUO19937.1, CUO19965.1, CUO19999.1, CUO20050.1, CUO20084.1
Mixed, incl. Lysyltransferase activity, and Carotenoid metabolic process: psd, CUO19359.1, mprF, CUO19407.1, CUO19446.1, CUO19476.1, CUO19506.1
Iron transport, and Ferrous iron transporter FeoA domain: feoB_1, CUO01622.1, CUO10491.1, feoB_2, feoB_4, CUP06123.1
